One subsystem of Path2Models BMID000000140964, a genome-scale metabolic model of Vitis vinifera: 3 reactions and 9 genes.
The model assigns no subsystems; reactions are grouped by the KEGG pathway of their KEGG reaction, so a group may be only a fragment of its pathway. Arrows are two-way because the pipeline did not curate directions.

1. alpha-Pinene dehydrogenase, EC 1.14.-.-
   H2O + Myrtenol + an oxidized electron acceptor ⇌ AH2 + dioxygen + alpha-pinene  (intracellular)
   Genes: LOC100245465 or LOC100246851

2. alpha-Pinene monooxygenase, EC 1.14.-.-
   H2O + pinocarveol ⇌ 2 H(+) + dioxygen + alpha-pinene + 2 e(-)  (intracellular)
   Genes: LOC100245465 or LOC100246851

3. Aldehyde:NAD+ oxidoreductase, EC 1.2.1.3
   H2O + perillyl aldehyde + NAD(+) ⇌ 2 H(+) + NADH(2-) + perillate  (intracellular)
   Genes: LOC100247106 or LOC100248915 or LOC100253650 or LOC100259296 or LOC100262043 or LOC100266331 or LOC100267386

Genes: LOC100245465, LOC100246851, LOC100247106, LOC100248915, LOC100253650, LOC100259296, LOC100262043, LOC100266331, LOC100267386

Subsystem: Limonene and pinene degradation